One subsystem of EMBL GEMs Paracoccus versutus DSM 582, a genome-scale metabolic model of Paracoccus versutus DSM 582: 6 reactions and 4 genes.
The model file names no subsystems; reactions are grouped by the subsystem or pathway that their identifiers have in BiGG, VMH, KEGG or MetaCyc, so a group may be only a fragment of its pathway.

reaction | equation | compartment | EC | gene rule | PMID
Acyl Carrier Protein Synthase | Coenzyme A + H2O → 2 H+ + Pantetheine 4'-phosphate + Adenosine 3',5'-bisphosphate | cytosol | 3.6.1.- | WP_036758173.1 | -
Oxygen Independent coproporphyrinogen-III oxidase | 2 S-Adenosyl-L-methionine + Coproporphyrinogen III + 2 Nicotinamide adenine dinucleotide phosphate - reduced + 2 Ferredoxin (oxidized form 4:2) → 2 CO2 + 2 5'-Deoxyadenosine + 2 H+ + 2 L-Methionine + 2 Nicotinamide adenine dinucleotide phosphate + Protoporphyrinogen IX + 2 Ferredoxin (reduced form 4:2) | cytosol | - | WP_036753663.1 | -
Hydroxymethylpyrimidine kinase (CTP) | 4-Amino-5-hydroxymethyl-2-methylpyrimidine + CTP → 4-Amino-2-methyl-5-phosphomethylpyrimidine + CDP + H+ | cytosol | - | WP_036756358.1 | -
Hydroxymethylpyrimidine kinase (UTP) | 4-Amino-5-hydroxymethyl-2-methylpyrimidine + UTP → 4-Amino-2-methyl-5-phosphomethylpyrimidine + H+ + UDP | cytosol | - | WP_036756358.1 | -
Hydroxymethylpyrimidine kinase (GTP) | 4-Amino-5-hydroxymethyl-2-methylpyrimidine + GTP → 4-Amino-2-methyl-5-phosphomethylpyrimidine + GDP + H+ | cytosol | - | WP_036756358.1 | -
Phosphopantothenate-cysteine ligase | D-4'-Phosphopantothenate + CTP + L-Cysteine → N-((R)-4-Phosphopantothenoyl)-L-cysteine + CDP + H+ + Phosphate | cytosol | 6.3.2.5 | WP_036756515.1 | -

Genes: WP_036758173.1, WP_036753663.1, WP_036756358.1, WP_036756515.1

Subsystem: Vitamins and Cofactor Biosynthesis